Organism: Rattus norvegicus (translated from human by orthology)

Regulation collected from pathway and interaction resources:
- D4A5V8 acts on [this gene product] [HPRD, HuRI, IntAct, PhosphoPoint, SPIKE; PMID 16189514, 25416956, 32296183]
- Foxp3 regulates transcription of [this gene product] [HTRIdb; PMID 20554955]
- Binding partners, no direction known: A6J1W0 [HuRI, IntAct; PMID 25416956, 32296183]; Abi3 [HPRD, HuRI, IntAct, SPIKE; PMID 16189514, 25416956, 32296183]; Bfsp2 [HINT, HuRI, IntAct; PMID 33961781, 32296183]; Cby2 [HPRD, IntAct, SPIKE; PMID 16189514, 25416956, 17145710]; Dctn2 [HuRI, IntAct; PMID 32296183]; Mcrs1 [HPRD, HuRI, IntAct, SPIKE; PMID 16189514, 32296183]; Rnf8 [HPRD, HuRI, IntAct, SPIKE; PMID 16189514, 32296183]; Txlna [HuRI, IntAct; PMID 25416956, 32296183]; Zfp647 [HPRD, SPIKE; PMID 16189514]

Target: Cep44
Identifier: Q3B7T8
Protein name: Centrosomal protein of 44 kDa